Pathway: Biosynthesis of various plant secondary metabolites - Lysinibacillus xylanilyticus
KEGG pathway lxn00999
Organism: Lysinibacillus xylanilyticus (Prokaryotes > Bacteria > Bacilli > Lysinibacillus)
Derived from the reference map by orthology, which does not show that the pathway is active here.
Only part of this genome's gene assignments is listed here.
Class: Metabolism > Biosynthesis of other secondary metabolites

[Reactions]
  L-Methionine => S-Adenosyl-L-methionine. Orthophosphate + Diphosphate + S-Adenosyl-L-methionine <=> ATP + L-Methionine + H2O (R00177, EC 2.5.1.6). Catalysed by S-adenosylmethionine synthetase: metK (ACQCPS_12290), metK (ACQCPS_20300).
